Organism: Marchantia polymorpha
Source: MapMan bin assignment (MapMan store resource 538)

Subgroup 1 (1):
mapoly0120s0025

Glucuronoxylan (1):
mapoly0050s0126

MapMan bin: Cell wall organisation > hemicellulose > xylan > biosynthesis > glucuronosyltransferase activities
Identifier: 21.2.2.1.2
Parent bin: Cell wall organisation > hemicellulose > xylan > biosynthesis
Child terms with annotated genes: Cell wall organisation > hemicellulose > xylan > biosynthesis > glucuronosyltransferase activities > glucuronosyltransferase (GUX) (1); Cell wall organisation > hemicellulose > xylan > biosynthesis > glucuronosyltransferase activities > glucuronoxylan glucuronosyltransferase (IRX7) (1)
